A KEGG organism pathway
Organism: Shewanella japonica (Prokaryotes > Bacteria > other Gammaproteobacteria > Shewanella)
The steps and any description are KEGG's general ones. This genome's genes are matched to them by orthology.

Genes
SJ2017_3357: Single-stranded-DNA-specific exonuclease RecJ [K07462; EC 3.1.-.-]
SJ2017_0489: Single-stranded DNA-binding protein [K03111]
SJ2017_0003: DNA replication and repair protein RecF [K03629]
SJ2017_1237: DNA repair protein RecO [K03584]
SJ2017_2556: Recombination protein RecR [K06187]
SJ2017_3095: Protein RecA [K03553]
SJ2017_0049: DNA polymerase I [K02335; EC 2.7.7.7]
SJ2017_1863: Holliday junction ATP-dependent DNA helicase RuvA [K03550]
SJ2017_1864: Holliday junction DNA helicase RuvB [K03551; EC 5.6.2.4]
SJ2017_1862: crossover junction endodeoxyribonuclease RuvC [K01159; EC 3.1.21.10]
SJ2017_0337: ATP-dependent DNA helicase RecG [K03655; EC 5.6.2.4]
SJ2017_1632: exodeoxyribonuclease V beta subunit [K03582; EC 3.1.11.5]
SJ2017_1633: exodeoxyribonuclease V gamma subunit [K03583; EC 3.1.11.5]
SJ2017_1631: exodeoxyribonuclease V alpha subunit [K03581; EC 3.1.11.5]
SJ2017_1416: DNA polymerase III subunit alpha [K02337; EC 2.7.7.7]
SJ2017_0002: DNA polymerase III subunit beta [K02338; EC 2.7.7.7]
SJ2017_2565: DNA polymerase III subunit gamma/tau [K02343; EC 2.7.7.7]
SJ2017_1008: DNA polymerase III subunit delta [K02340; EC 2.7.7.7]
SJ2017_1786: DNA polymerase III subunit delta' [K02341; EC 2.7.7.7]
SJ2017_4200: DNA polymerase III subunit epsilon [K02342; EC 2.7.7.7]
SJ2017_2536: DNA polymerase III subunit epsilon [K02342; EC 2.7.7.7]
SJ2017_1825: DNA polymerase III subunit epsilon [K02342; EC 2.7.7.7]
SJ2017_1887: Exonuclease [K02342; EC 2.7.7.7]
SJ2017_1141: DNA polymerase III subunit chi [K02339; EC 2.7.7.7]
SJ2017_0430: primosomal protein N' [K04066; EC 5.6.2.4]
SJ2017_3612: Primosomal replication protein n [K02686]
SJ2017_1546: primosomal replication protein N'' [K04067]

The pathway described above: Homologous recombination - Shewanella japonica
KEGG pathway sja03440
Class: Genetic Information Processing > Replication and repair
